Phosphatidylcholine biosynthesis in Colletotrichum graminicola M1.001

Class: Phospholipid metabolism. Proteins placed by automatic annotation (unreviewed entries).

Member: phosphatidylethanolamine N-methyltransferase (EC 2.1.1.17). Genes: GLRG_08328 (E3QQP6)
  a 1,2-diacyl-sn-glycero-3-phosphoethanolamine + S-adenosyl-L-methionine = a 1,2-diacyl-sn-glycero-3-phospho-N-methylethanolamine + S-adenosyl-L-homocysteine + H(+) [RHEA:11164]
Member: phosphatidyl-N-methylethanolamine N-methyltransferase (EC 2.1.1.71). Genes: GLRG_09548 (E3QU66)
  a 1,2-diacyl-sn-glycero-3-phospho-N,N-dimethylethanolamine + S-adenosyl-L-methionine = a 1,2-diacyl-sn-glycero-3-phosphocholine + S-adenosyl-L-homocysteine + H(+) [RHEA:32739]
  a 1,2-diacyl-sn-glycero-3-phospho-N-methylethanolamine + S-adenosyl-L-methionine = a 1,2-diacyl-sn-glycero-3-phospho-N,N-dimethylethanolamine + S-adenosyl-L-homocysteine + H(+) [RHEA:32735]
